# Bacteroides caccae ATCC 43185

Carbohydrate-active enzymes of this genome, by CAZy family (locus or protein name [GenBank protein]).
Taxonomy ID: 47678
Lineage: cellular organisms; Bacteria; Pseudomonadati; FCB group; Bacteroidota/Chlorobiota group; Bacteroidota; Bacteroidia; Bacteroidales; Bacteroidaceae; Bacteroides
Glycoside Hydrolases (GH) in 155 proteins; GlycosylTransferases (GT) in 73 proteins; Polysaccharide Lyases (PL) in 17 proteins; Carbohydrate Esterases (CE) in 10 proteins; Carbohydrate-Binding Modules (CBM) in 29 proteins

GH2 (15): NQ555_02895 [UWN79120.1]; NQ555_03235 [UWN79184.1]; NQ555_07350 [UWN79955.1]; NQ555_02870 [UWN79115.1]; NQ555_08180 [UWN80111.1]; NQ555_11040 [UWN77246.1]; NQ555_08525 [UWN80174.1]; NQ555_15910 [UWN78137.1]; NQ555_16165 [UWN78182.1]; NQ555_09130 [UWN76891.1]; NQ555_03465 [UWN79227.1]; NQ555_07095 [UWN79906.1]; NQ555_00995 [UWN78789.1]; NQ555_04185 [UWN79360.1]; NQ555_02685 [UWN79081.1]
GH2+CBM32 (1): NQ555_06775 [UWN79846.1]
GH3 (9): NQ555_08210 [UWN80115.1]; NQ555_17185 [UWN78370.1]; NQ555_08250 [UWN80122.1]; NQ555_17165 [UWN78367.1]; NQ555_00735 [UWN78741.1]; NQ555_16260 [UWN78198.1]; NQ555_03180 [UWN79174.1]; NQ555_05015 (BglX) [UWN79520.1]; NQ555_01100 [UWN78804.1]
GH13 (3): NQ555_13030 [UWN77618.1]; NQ555_16230 (PulA) [UWN78194.1]; NQ555_13020 [UWN77616.1]
GH16 (6): NQ555_00670 [UWN78732.1]; NQ555_01320 [UWN78845.1]; NQ555_05240 [UWN79562.1]; NQ555_17440 [UWN78418.1]; NQ555_02500 [UWN79050.1]; NQ555_00675 [UWN78733.1]
GH16+GH43 (1): NQ555_05245 [UWN79563.1]
GH20 (12): NQ555_17195 [UWN78372.1]; NQ555_08165 [UWN80108.1]; NQ555_17180 [UWN78369.1]; NQ555_16325 [UWN78209.1]; NQ555_17555 [UWN78439.1]; NQ555_16280 [UWN78201.1]; NQ555_11045 [UWN77247.1]; NQ555_11025 [UWN77243.1]; NQ555_05945 [UWN79692.1]; NQ555_11050 [UWN77248.1]; NQ555_08405 [UWN80152.1]; NQ555_16170 [UWN78183.1]
GH23 (2): NQ555_09645 [UWN76977.1]; NQ555_08540 [UWN80177.1]
GH23+CBM50 (1): NQ555_06680 [UWN79829.1]
GH25 (1): NQ555_10060 [UWN77058.1]
GH27+CBM35 (1): NQ555_01420 [UWN78859.1]
GH28 (4): NQ555_17200 [UWN78373.1]; NQ555_07125 [UWN79911.1]; NQ555_17190 [UWN78371.1]; NQ555_16265 (fragment) [UWN78199.1]
GH29 (12): NQ555_05105 [UWN79536.1]; NQ555_03310 [UWN79198.1]; NQ555_16160 [UWN78181.1]; NQ555_03350 [UWN79205.1]; NQ555_16945 [UWN78331.1]; NQ555_05705 [UWN79649.1]; NQ555_02335 [UWN79017.1]; NQ555_00770 [UWN78748.1]; NQ555_02900 [UWN79121.1]; NQ555_16775 [UWN78297.1]; NQ555_13435 [UWN80301.1]; NQ555_08260 [UWN80124.1]
GH30 (1): NQ555_02995 [UWN79138.1]
GH31 (2): NQ555_02440 [UWN79038.1]; NQ555_03460 [UWN80233.1]
GH31+CBM32 (2): NQ555_02860 [UWN79113.1]; NQ555_03530 [UWN79238.1]
GH32 (2): NQ555_16680 [UWN78279.1]; NQ555_16705 [UWN78284.1]
GH33 (2): NQ555_15455 [UWN78053.1]; NQ555_15430 [UWN78048.1]
GH35 (2): NQ555_07075 [UWN79903.1]; NQ555_16320 (fragment) [UWN78208.1]
GH35+CBM32 (3): NQ555_05185 [UWN79552.1]; NQ555_01505 [UWN78870.1]; NQ555_07975 [UWN80072.1]
GH36 (2): NQ555_03455 [UWN79226.1]; NQ555_04630 [UWN79446.1]
GH43 (3): NQ555_05190 [UWN79553.1]; NQ555_05255 [UWN79565.1]; NQ555_05205 [UWN79555.1]
GH43+CBM6 (1): NQ555_08255 [UWN80123.1]
GH43+CBM91 (2): NQ555_07080 [UWN80258.1]; NQ555_07115 [UWN79909.1]
GH43+GH106 (1): NQ555_02645 [UWN79073.1]
GH51 (2): NQ555_05195 [UWN80249.1]; NQ555_10205 [UWN77085.1]
GH53 (1): NQ555_09135 [UWN76892.1]
GH57 (1): NQ555_07620 [UWN80002.1]
GH73+CBM50 (1): NQ555_15750 [UWN78107.1]
GH78 (1): NQ555_16275 [UWN78200.1]
GH84 (1): NQ555_08170 [UWN80109.1]
GH88 (6): NQ555_04225 [UWN79367.1]; NQ555_09265 [UWN76915.1]; NQ555_03295 [UWN79195.1]; NQ555_04020 [UWN79327.1]; NQ555_07745 [UWN80027.1]; NQ555_02650 [UWN79074.1]
GH89 (3): NQ555_07980 [UWN80073.1]; NQ555_01515 [UWN78871.1]; NQ555_14850 [UWN77942.1]
GH91 (2): NQ555_16685 [UWN78280.1]; NQ555_16690 [UWN78281.1]
GH92 (5): NQ555_17120 [UWN78361.1]; NQ555_06655 [UWN79824.1]; NQ555_13900 [UWN77773.1]; NQ555_06635 [UWN79820.1]; NQ555_06640 [UWN79821.1]
GH95 (4): NQ555_03520 [UWN79236.1]; NQ555_07105 [UWN79907.1]; NQ555_03300 [UWN79196.1]; NQ555_02210 [UWN78994.1]
GH97 (4): NQ555_05200 [UWN79554.1]; NQ555_12300 [UWN77478.1]; NQ555_02400 [UWN79030.1]; NQ555_17070 [UWN78351.1]
GH105 (4): NQ555_03240 [UWN79185.1]; NQ555_02680 [UWN79080.1]; NQ555_06935 [UWN80255.1]; NQ555_05265 [UWN79567.1]
GH105+PL33 (1): NQ555_02855 [UWN79112.1]
GH109 (4): NQ555_07470 [UWN79975.1]; NQ555_01510 [UWN80219.1]; NQ555_04050 [UWN79333.1]; NQ555_07360 [UWN80260.1]
GH110 (2): NQ555_07430 [UWN79968.1]; NQ555_02215 [UWN78995.1]
GH116 (1): NQ555_09580 [UWN76964.1]
GH120 (1): NQ555_07100 [UWN80259.1]
GH123 (2): NQ555_09260 [UWN76914.1]; NQ555_01925 [UWN78945.1]
GH130 (2): NQ555_03000 [UWN79139.1]; NQ555_13905 [UWN77774.1]
GH133 (1): NQ555_07610 [UWN80000.1]
GH144 (1): NQ555_05010 [UWN79519.1]
GH146 (1): NQ555_02640 [UWN80228.1]
GH147 (1): NQ555_09155 [UWN76896.1]
GH154 (5): NQ555_05250 [UWN79564.1]; NQ555_03290 [UWN79194.1]; NQ555_07740 [UWN80026.1]; NQ555_04015 [UWN79326.1]; NQ555_02665 [UWN79077.1]
GH171 (1): NQ555_18430 [UWN78603.1]
GH182 (1): NQ555_02635 [UWN79072.1]
GT1 (1): NQ555_09855 [UWN77017.1]
GT2 (29): NQ555_09930 [UWN77032.1]; NQ555_00035 [UWN78614.1]; NQ555_14010 [UWN77793.1]; NQ555_12840 [UWN77583.1]; NQ555_08825 [UWN76835.1]; NQ555_00780 [UWN78750.1]; NQ555_04480 [UWN79417.1]; NQ555_04430 [UWN79407.1]; NQ555_11405 [UWN77312.1]; NQ555_14800 [UWN77933.1]; NQ555_11875 [UWN77404.1]; NQ555_11340 [UWN77300.1]; NQ555_04355 [UWN79392.1]; NQ555_11400 [UWN77311.1]; NQ555_05310 [UWN79576.1]; NQ555_04390 [UWN79399.1]; NQ555_02795 [UWN79101.1]; NQ555_14775 [UWN77929.1]; NQ555_14805 [UWN77934.1]; NQ555_02825 [UWN79106.1]; NQ555_04360 [UWN79393.1]; NQ555_11880 [UWN77405.1]; NQ555_11350 [UWN77302.1]; NQ555_12905 [UWN77596.1]; NQ555_04420 [UWN79405.1]; NQ555_04365 [UWN79394.1]; NQ555_12875 [UWN77590.1]; NQ555_04375 [UWN79396.1]; NQ555_05095 [UWN79534.1]
GT3 (1): NQ555_14475 [UWN77877.1]
GT4 (15): NQ555_11355 [UWN77303.1]; NQ555_04335 [UWN79388.1]; NQ555_12895 [UWN77594.1]; NQ555_14785 [UWN77931.1]; NQ555_18290 [UWN78577.1]; NQ555_12880 [UWN77591.1]; NQ555_11890 [UWN77407.1]; NQ555_14035 [UWN77798.1]; NQ555_02820 [UWN79105.1]; NQ555_11895 [UWN77408.1]; NQ555_11370 [UWN77306.1]; NQ555_11395 [UWN77310.1]; NQ555_07615 [UWN80001.1]; NQ555_04380 [UWN79397.1]; NQ555_12890 [UWN77593.1]
GT5 (1): NQ555_07630 (fragment) [UWN80004.1]
GT6 (1): NQ555_14020 [UWN77795.1]
GT8 (1): NQ555_04400 [UWN79401.1]
GT11 (2): NQ555_14015 [UWN77794.1]; NQ555_14780 [UWN77930.1]
GT19 (1): NQ555_06705 (LpxB) [UWN79834.1]
GT20 (1): NQ555_01040 [UWN78797.1]
GT26 (1): NQ555_18275 (fragment) [UWN78575.1]
GT28 (1): NQ555_04785 (MurG) [UWN79476.1]
GT30 (1): NQ555_01905 [UWN78941.1]
GT32 (1): NQ555_04395 [UWN79400.1]
GT35 (1): NQ555_14470 [UWN77876.1]
GT51 (4): NQ555_01155 [UWN80214.1]; NQ555_09565 (PbpC) [UWN76961.1]; NQ555_12940 [UWN77601.1]; NQ555_11285 (MtgA) [UWN77291.1]
GT105 (1): NQ555_00810 [UWN78756.1]
GT113 (1): NQ555_04320 [UWN79385.1]
GT119 (2): NQ555_05785 (RodA) [UWN79665.1]; NQ555_04790 [UWN79477.1]
GT122 (2): NQ555_11885 [UWN77406.1]; NQ555_14790 [UWN77932.1]
GTnc (5): NQ555_02800 [UWN79102.1]; NQ555_02815 [UWN79104.1]; NQ555_11375 [UWN80290.1]; NQ555_15515 [UWN78064.1]; NQ555_11860 [UWN77401.1]
PL1 (2): NQ555_06975 [UWN79884.1]; NQ555_06970 [UWN79883.1]
PL8 (4): NQ555_04100 [UWN79343.1]; NQ555_15535 [UWN78068.1]; NQ555_05590 [UWN79628.1]; NQ555_04235 [UWN79369.1]
PL9 (3): NQ555_01000 [UWN78790.1]; NQ555_01520 [UWN78872.1]; NQ555_01525 [UWN78873.1]
PL29 (1): NQ555_04145 [UWN79352.1]
PL33 (2): NQ555_09270 [UWN76916.1]; NQ555_08285 [UWN80129.1]
PL35 (2): NQ555_04045 [UWN79332.1]; NQ555_09275 [UWN76917.1]
PL42 (1): NQ555_05260 [UWN79566.1]
PLnc (1): NQ555_03315 [UWN79199.1]
CE4 (1): NQ555_03785 [UWN79282.1]
CE7 (1): NQ555_09410 (fragment) [UWN76936.1]
CE8 (1): NQ555_06940 [UWN79878.1]
CE9 (2): NQ555_12295 (NagA) [UWN77477.1]; NQ555_12290 (NagA) [UWN77476.1]
CE11 (1): NQ555_07205 [UWN79926.1]
CE12+CE8 (1): NQ555_06945 [UWN79879.1]
CE20 (2): NQ555_15445 [UWN78051.1]; NQ555_11035 [UWN77245.1]
CBM20+CBM20+GH77 (1): NQ555_00020 [UWN78612.1]
CBM32 (10): NQ555_07370 [UWN79958.1]; NQ555_09815 [UWN77009.1]; NQ555_03450 [UWN79225.1]; NQ555_15900 [UWN78135.1]; NQ555_05235 [UWN79561.1]; NQ555_07365 [UWN79957.1]; NQ555_07455 [UWN79972.1]; NQ555_02220 [UWN78996.1]; NQ555_07415 [UWN79965.1]; NQ555_07460 [UWN79973.1]
CBM50 (2): NQ555_06225 [UWN79743.1]; NQ555_13630 [UWN77727.1]
CBM50+CBM50+CBM50 (1): NQ555_11710 [UWN77372.1]
CBM67+GH78 (1): NQ555_16285 [UWN78202.1]
CBM93+GH33 (1): NQ555_11020 [UWN77242.1]
CBMnc (1): NQ555_12185 [UWN77461.1]